Organism: Magnolia biondii
Source: MapMan bin assignment (PLAZA 5.0)

Genes assigned to this bin (1):
- MBI14_g32931_MAGBIO

MapMan bin: Cellular respiration > oxidative phosphorylation > alternative NAD(P)H dehydrogenase activities > mitochondrial uncoupling protein (PUMP)
Identifier: 2.4.2.3
Parent bin: Cellular respiration > oxidative phosphorylation > alternative NAD(P)H dehydrogenase activities
